Pathway: Thiamine metabolism - Campylobacter insulaenigrae
KEGG pathway cis00730
Organism: Campylobacter insulaenigrae (Prokaryotes > Bacteria > Campylobacterota > Campylobacter)
Genes are placed on KEGG's reference pathway by orthology. The organism may not use every step.
Class: Metabolism > Metabolism of cofactors and vitamins

[Thiamine biosynthesis, prokaryotes, AIR (+ DXP/tyrosine) => TMP/TPP (module M00127, partly present)]
Step 1: Sulfur-carrier protein => Adenylyl-[sulfur-carrier protein]. Sulfur-carrier protein + ATP <=> Adenylyl-[sulfur-carrier protein] + Diphosphate (R07459, EC 2.7.7.73). Catalysed by sulfur carrier protein ThiS adenylyltransferase: thiF (CINS_1110).
Step 2: Adenylyl-[sulfur-carrier protein] => Thiocarboxy-[sulfur-carrier protein]. Reaction R07461. No gene is listed for this step.
Step 3: New starting compound: L-Tyrosine => Iminoglycine. L-Tyrosine + S-Adenosyl-L-methionine + Reduced acceptor <=> Iminoglycine + 4-Cresol + 5'-Deoxyadenosine + L-Methionine + Acceptor (R10246, EC 4.1.99.19). Catalysed by 2-iminoacetate synthase: thiH (CINS_1108).
Step 4: 1-Deoxy-D-xylulose 5-phosphate + Iminoglycine + Thiocarboxy-[sulfur-carrier protein] => 2-[(2R,5Z)-2-Carboxy-4-methylthiazol-5(2H)-ylidene]ethyl phosphate. 1-Deoxy-D-xylulose 5-phosphate + Iminoglycine + Thiocarboxy-[sulfur-carrier protein] <=> 2-[(2R,5Z)-2-Carboxy-4-methylthiazol-5(2H)-ylidene]ethyl phosphate + Sulfur-carrier protein + 2 H2O (R10247, EC 2.8.1.10). Catalysed by thiazole synthase: thiG (CINS_1109).
Step 5: 2-[(2R,5Z)-2-Carboxy-4-methylthiazol-5(2H)-ylidene]ethyl phosphate => 2-(2-Carboxy-4-methylthiazol-5-yl)ethyl phosphate. Reaction R09977. No gene is listed for this step.
Step 6: New starting compound: Aminoimidazole ribotide => 4-Amino-2-methyl-5-(phosphooxymethyl)pyrimidine. Aminoimidazole ribotide + S-Adenosyl-L-methionine <=> 4-Amino-2-methyl-5-(phosphooxymethyl)pyrimidine + 5'-Deoxyadenosine + L-Methionine + Formate + CO (R03472, EC 4.1.99.17). Catalysed by phosphomethylpyrimidine synthase: thiC (CINS_0989).
Step 7: 4-Amino-2-methyl-5-(phosphooxymethyl)pyrimidine => 4-Amino-5-hydroxymethyl-2-methylpyrimidine diphosphate. ATP + 4-Amino-2-methyl-5-(phosphooxymethyl)pyrimidine <=> ADP + 4-Amino-5-hydroxymethyl-2-methylpyrimidine diphosphate (R04509, EC 2.7.4.7). Catalysed by hydroxymethylpyrimidine/phosphomethylpyrimidine kinase: thiD (CINS_1083).
Step 8: 4-Amino-5-hydroxymethyl-2-methylpyrimidine diphosphate + 2-(2-Carboxy-4-methylthiazol-5-yl)ethyl phosphate => Thiamin monophosphate. 4-Amino-5-hydroxymethyl-2-methylpyrimidine diphosphate + 2-(2-Carboxy-4-methylthiazol-5-yl)ethyl phosphate <=> Thiamin monophosphate + Diphosphate + CO2 (R10712, EC 2.5.1.3). Catalysed by thiamine-phosphate pyrophosphorylase: thiE (CINS_1082), CINS_1107.
Step 9: Thiamin monophosphate => Thiamin diphosphate. ATP + Thiamin monophosphate <=> ADP + Thiamin diphosphate (R00617, EC 2.7.4.16). Catalysed by thiamine-monophosphate kinase: thiL (CINS_0388).

[Thiamine salvage pathway, HMP/HET => TMP (module M00899, partly present)]
Step 1: 5-(2-Hydroxyethyl)-4-methylthiazole => 4-Methyl-5-(2-phosphooxyethyl)thiazole. Reaction R04448. No gene is listed for this step.
Step 2: New starting compound: 4-Amino-5-hydroxymethyl-2-methylpyrimidine => 4-Amino-2-methyl-5-(phosphooxymethyl)pyrimidine. ATP + 4-Amino-5-hydroxymethyl-2-methylpyrimidine <=> ADP + 4-Amino-2-methyl-5-(phosphooxymethyl)pyrimidine (R03471, EC 2.7.1.49). Catalysed by hydroxymethylpyrimidine/phosphomethylpyrimidine kinase: thiD.
Step 3: 4-Amino-2-methyl-5-(phosphooxymethyl)pyrimidine => 4-Amino-5-hydroxymethyl-2-methylpyrimidine diphosphate. Reaction R04509 (thiD), as in step 7 of module M00127.
Step 4: 4-Amino-5-hydroxymethyl-2-methylpyrimidine diphosphate + 4-Methyl-5-(2-phosphooxyethyl)thiazole => Thiamin monophosphate. 4-Amino-5-hydroxymethyl-2-methylpyrimidine diphosphate + 4-Methyl-5-(2-phosphooxyethyl)thiazole <=> Diphosphate + Thiamin monophosphate (R03223, EC 2.5.1.3). Catalysed by thiamine-phosphate pyrophosphorylase: thiE, CINS_1107.

[Further reactions]
Thiamine => Thiamin diphosphate. ATP + Thiamine <=> AMP + Thiamin diphosphate (R00619, EC 2.7.6.2). Catalysed by thiamine pyrophosphokinase: thiN (CINS_0332).
Thiamin diphosphate => Thiamin triphosphate. Thiamin diphosphate + ADP <=> Thiamin triphosphate + AMP (R11319, EC 2.7.4.3). Catalysed by adenylate kinase: adk (CINS_0623).
D-Glyceraldehyde 3-phosphate + Pyruvate => 1-Deoxy-D-xylulose 5-phosphate. Pyruvate + D-Glyceraldehyde 3-phosphate <=> 1-Deoxy-D-xylulose 5-phosphate + CO2 (R05636, EC 2.2.1.7). Catalysed by 1-deoxy-D-xylulose-5-phosphate synthase: dxs (CINS_1303).
[Enzyme]-cysteine + L-Cysteine => [Enzyme]-S-sulfanylcysteine. [Enzyme]-cysteine + L-Cysteine <=> [Enzyme]-S-sulfanylcysteine + L-Alanine (R07460, EC 2.8.1.7). Catalysed by cysteine desulfurase: iscS (CINS_1429).
